GA12 biosynthesis

Organism: Anacardium occidentale
Source: CashewCyc enzyme list, placed on PMN pathways by enzyme name (computationally predicted pathway/genome database)

Reactions in order:
1. H+ + ent-kaurene + dioxygen + NADPH => H2O + NADP+ + ent-kaurenol (EC 1.14.13.78; 1.14.13.78-RXN)
   enzyme: ent-kaur-16-ene oxidase, encoded by Anaoc.0009s0441, Anaoc.0012s0771
2. ent-kaurenol + NADPH + H+ + dioxygen => ent-kaurenal + NADP+ + 2 H2O (EC 1.14.13.78; RXN-5242)
   enzyme: ent-kaurenol 19-dehydrogenase, encoded by Anaoc.0009s0441, Anaoc.0012s0771
3. ent-kaurenal + NADPH + dioxygen => ent-kaur-16-en-19-oate + NADP+ + H2O (EC 1.14.13.78; RXN-7580)
   enzyme: ent-kaurenal 19-hydroxylase, encoded by Anaoc.0009s0441, Anaoc.0012s0771
4. H+ + ent-kaur-16-en-19-oate + dioxygen + NADPH => ent-7α-hydroxykaur-16-en-19-oate + H2O + NADP+ (EC 1.14.13.79; 1.14.13.79-RXN)
   enzyme: ent-kaurenoate monooxygenase, encoded by Anaoc.0004s1978, Anaoc.0004s1977, Anaoc.0002s2311, Anaoc.0006s2031, Anaoc.0913s0004, Anaoc.0004s1976, Anaoc.0004s1975
5. ent-7α-hydroxykaur-16-en-19-oate + NADPH + H+ + dioxygen => gibberellin A12-aldehyde + NADP+ + 2 H2O (EC 1.14.13.79; RXN1F-160)
   no enzyme is linked to this step in the database
6. gibberellin A12-aldehyde + NADPH + dioxygen => gibberellin A12 + NADP+ + H2O (EC 1.14.13.79; RXN1F-161)
   enzyme: GA12-aldehyde monooxygenase, encoded by Anaoc.0004s1978, Anaoc.0004s1977, Anaoc.0002s2311, Anaoc.0006s2031, Anaoc.0913s0004, Anaoc.0004s1976, Anaoc.0004s1975

Genes (9): Anaoc.0009s0441, Anaoc.0012s0771, Anaoc.0004s1978, Anaoc.0004s1977, Anaoc.0002s2311, Anaoc.0006s2031, Anaoc.0913s0004, Anaoc.0004s1976, Anaoc.0004s1975

Identifier: PWY-5034
Synonyms: gibberellin A12 biosynthesis
Pathway class: Gibberellin and Gibberellin Precursor Biosynthesis
Part of: superpathway of gibberellin GA12 biosynthesis
Linked pathways: gibberellin A12 -> gibberellin biosynthesis I (non C-3, non C-13 hydroxylation) -> gibberellin biosynthesis II (early C-3 hydroxylation) -> gibberellin biosynthesis III (early C-13 hydroxylation); ent-kaurene -> ent-kaurene biosynthesis I
Evidence in the reference record: experimental
References: PMID 12805613

Summary (from the reference record of this pathway):
General information: The conversion of ent-kaurene into GA12 is the second step in the gibberellin biosynthesis pathway. In higher plants, this process occurs in the endoplasmic reticulum. This conversion requires six oxidation steps performed by two multifunctional enzymes: ent-kaurene oxidase, a membrane-associated cytochrome P450 monooxygenase and ent-kaurenoic acid oxidase another P450. The former catalyzes the sequential oxidation of the C-19 methyl group of ent-kaurene via the alcohol and the aldehyde to the carboxylic acid ent-kaurenoic acid; the latter catalyzes the triple oxidation of ent-kaurenoic acid first on C-7, then on C-6 (this step involves the contraction of ring B from six C atoms to five, thereby transforming the ent-kaurane carbon skeleton to the ent-gibberellane structure) and C-7 again to form GA12. GA12 is a branch point gibberellin in higher plants, further undergoing various oxidations and cyclizations to form the whole spectrum of gibberellins.
